Pathway: Cysteine and methionine metabolism - Kwoniella botswanensis
KEGG pathway kbo00270
Organism: Kwoniella botswanensis (Eukaryotes > Fungi > Basidiomycetes > Tremellomycetes)
Genes are placed on KEGG's reference pathway by orthology. The organism may not use every step.
Only part of this genome's gene assignments is listed here.
Class: Metabolism > Amino acid metabolism

Methionine degradation (module M00035, partly present)
(1) L-Methionine => S-Adenosyl-L-methionine. Orthophosphate + Diphosphate + S-Adenosyl-L-methionine <=> ATP + L-Methionine + H2O (R00177, EC 2.5.1.6). Catalysed by S-adenosylmethionine synthetase: L199_002537 (90013524), L199_008397 (90019381).
(2) S-Adenosyl-L-methionine => S-Adenosyl-L-homocysteine. Reaction R04858.
(3) S-Adenosyl-L-homocysteine => L-Homocysteine. S-Adenosyl-L-homocysteine + H2O <=> Adenosine + L-Homocysteine (R00192, EC 3.13.2.1). Catalysed by adenosylhomocysteinase: L199_007335 (90018319).
(4) L-Serine + L-Homocysteine => L-Cystathionine. L-Serine + L-Homocysteine <=> L-Cystathionine + H2O (R01290, EC 4.2.1.22). Catalysed by cystathionine beta-synthase: L199_001419 (90012406).

Further reactions
  5'-Methylthioadenosine => S-Methyl-5-thio-D-ribose 1-phosphate. 5'-Methylthioadenosine + Orthophosphate <=> Adenine + S-Methyl-5-thio-D-ribose 1-phosphate (R01402, EC 2.4.2.28). Catalysed by 5'-methylthioadenosine phosphorylase: L199_005892 (90016876).
  S-Methyl-5-thio-D-ribose 1-phosphate <=> S-Methyl-5-thio-D-ribulose 1-phosphate (R04420, EC 5.3.1.23). Catalysed by methylthioribose-1-phosphate isomerase: L199_005336 (90016320).
  S-Methyl-5-thio-D-ribulose 1-phosphate => 2,3-Diketo-5-methylthiopentyl-1-phosphate. S-Methyl-5-thio-D-ribulose 1-phosphate <=> 2,3-Diketo-5-methylthiopentyl-1-phosphate + H2O (R07392, EC 4.2.1.109). Catalysed by methylthioribulose-1-phosphate dehydratase: L199_000884 (90011871).
  L-Homoserine => O-Phospho-L-homoserine. ATP + L-Homoserine <=> ADP + O-Phospho-L-homoserine (R01771, EC 2.7.1.39). Catalysed by homoserine kinase: L199_003675 (90014659).
  L-Homocysteine => L-Methionine. 5-Methyltetrahydropteroyltri-L-glutamate + L-Homocysteine <=> Tetrahydropteroyltri-L-glutamate + L-Methionine (R04405, EC 2.1.1.14). Catalysed by 5-methyltetrahydropteroyltriglutamate--homocysteine methyltransferase: L199_002873 (90013859).
  O-Acetyl-L-serine + Hydrogen sulfide => L-Cysteine. O-Acetyl-L-serine + Hydrogen sulfide <=> L-Cysteine + Acetate (R00897, EC 2.5.1.47). Catalysed by cysteine synthase: L199_004331 (90015315).
  L-Homocysteine => L-Methionine. S-Methyl-L-methionine + L-Homocysteine <=> 2 L-Methionine (R11063, EC 2.1.1.10). Catalysed by homocysteine S-methyltransferase: L199_007665 (90018649).
  2-Oxobutanoate <=> (S)-2-Aminobutanoate. (S)-2-Aminobutanoate + 2-Oxoglutarate <=> 2-Oxobutanoate + L-Glutamate (R10991, EC 2.6.1.42). Catalysed by branched-chain amino acid aminotransferase: L199_003588 (90014572).
  3-Sulfino-L-alanine => 3-Sulfinylpyruvate. 3-Sulfino-L-alanine + 2-Oxoglutarate <=> 3-Sulfinylpyruvate + L-Glutamate (R02619, EC 2.6.1.1). Catalysed by aspartate aminotransferase, mitochondrial: L199_001659 (90012646), L199_001663 (90012650).
  L-Cysteine <=> Mercaptopyruvate. L-Cysteine + 2-Oxoglutarate <=> Mercaptopyruvate + Glutamate (R00896, EC 2.6.1.1). Catalysed by aspartate aminotransferase, mitochondrial: L199_001659, L199_001663.
  L-Cysteate <=> 3-Sulfopyruvate. L-Cysteate + 2-Oxoglutarate <=> 3-Sulfopyruvate + L-Glutamate (R02433, EC 2.6.1.1). Catalysed by aspartate aminotransferase, mitochondrial: L199_001659, L199_001663.
  O-Phospho-L-serine <=> 3-Phosphonooxypyruvate. O-Phospho-L-serine + 2-Oxoglutarate <=> 3-Phosphonooxypyruvate + L-Glutamate (R04173, EC 2.6.1.52). Catalysed by phosphoserine aminotransferase: L199_003187 (90014172).
  O-Phospho-L-serine => L-Cysteine. O-Phospho-L-serine + Hydrogen sulfide <=> L-Cysteine + Orthophosphate (R07274, EC 2.5.1.47). Catalysed by cysteine synthase: L199_004331.
  1-Aminocyclopropane-1-carboxylate => 2-Oxobutanoate. 1-Aminocyclopropane-1-carboxylate + H2O <=> 2-Oxobutanoate + Ammonia (R00997, EC 3.5.99.7). Catalysed by 1-aminocyclopropane-1-carboxylate deaminase: L199_008677 (90019661).
  (2R)-3-Sulfolactate <=> 3-Sulfopyruvate. (2R)-3-Sulfolactate + NAD+ <=> 3-Sulfopyruvate + NADH + H+ (R07136, EC 1.1.1.37). Catalysed by malate dehydrogenase: L199_004248 (90015232), L199_004616 (90015600).

Other genes on the map
  L199_004997 (90015981): aromatic amino acid aminotransferase I / 2-aminoadipate transaminase [K00838; EC 2.6.1.57, 2.6.1.39, 2.6.1.27, 2.6.1.5]
